A KEGG organism pathway
Organism: Xenorhabdus poinarii (Prokaryotes > Bacteria > Enterobacteria > Xenorhabdus)
Projected from a reference pathway through KEGG orthologs, so not all of it need apply to this organism.

Genes:
- fliE (XPG1_2042): Flagellar hook-basal body complex protein fliE [K02408]
- fliF (XPG1_2043): Flagellar M-ring protein [K02409]
- fliG (XPG1_2044): Flagellar motor switch protein FliG [K02410]
- fliH (XPG1_2045): Flagellar assembly protein fliH [K02411]
- fliI (XPG1_2046): Flagellum-specific ATP synthase [K02412; EC 7.4.2.8]
- fliJ (XPG1_2047): Flagellar fliJ protein [K02413]
- XPG1_2048: Flagellar hook-length control protein FliK [K02414]
- fliL (XPG1_2049): Flagellar protein FliL [K02415]
- fliM (XPG1_2050): Flagellar motor switch protein FliM [K02416]
- fliN (XPG1_2051): Flagellar motor switch protein FliN [K02417]
- mopB (XPG1_2052): Protein mopB [K02418]
- fliP (XPG1_2053): Flagellar biosynthetic protein fliP [K02419]
- fliQ (XPG1_2054): Flagellar biosynthetic protein FliQ [K02420]
- fliR (XPG1_2055): Flagellar biosynthetic protein fliR [K02421]
- flhA (XPG1_2078): Flagellar biosynthesis protein flhA [K02400]
- flhB (XPG1_2079): Flagellar biosynthetic protein flhB [K02401]
- flgA (XPG1_2070): Flagella basal body P-ring formation protein flgA [K02386]
- flgB (XPG1_2068): Flagellar basal-body rod protein flgB [K02387]
- flgC (XPG1_2067): Flagellar basal-body rod protein flgC [K02388]
- flgD (XPG1_2066): Basal-body rod modification protein flgD [K02389]
- flgE (XPG1_2065): flagellar biosynthesis; hook protein [K02390]
- flgF (XPG1_2064): Flagellar basal-body rod protein flgF [K02391]
- flgG (XPG1_2063): Flagellar basal-body rod protein flgG [K02392]
- flgH (XPG1_2061): Flagellar L-ring protein [K02393]
- flgI (XPG1_2060): Flagellar P-ring protein [K02394]
- flgJ (XPG1_2059): Peptidoglycan hydrolase flgJ [K02395]
- flgK (XPG1_2058): Flagellar hook-associated protein 1 [K02396]
- flgL (XPG1_2057): Flagellar hook-associated protein 3 [K02397]
- fliC (XPG1_2036): Flagellin [K02406]
- fliD (XPG1_2037): Flagellar hook-associated protein 2 [K02407]
- fliS (XPG1_2038): Flagellar protein fliS [K02422]
- fliT (XPG1_2039): Flagellar protein fliT [K02423]
- motA (XPG1_2091): Motility protein A [K02556]
- motB (XPG1_2090): Motility protein B [K02557]
- flgM (XPG1_2071): Negative regulator of flagellin synthesis [K02398]
- flgN (XPG1_2072): Flagella synthesis protein FlgN; believed to be export chaperone for FlgK, FlgL, FliJ, FlhA and FlgM [K02399]
- XPG1_3355: putative amino-acid ABC transporter-binding protein HI_1080 [K02424]
- XPG1_3363: putative amino-acid ABC transporter-binding protein HI_1080 [K02424]
- fliZ (XPG1_2034): Protein fliZ [K02425]
- rpoD (XPG1_3018): RNA polymerase sigma factor rpoD [K03086]
- flhD (XPG1_2093): Transcriptional activator FlhD [K02403]
- flhC (XPG1_2092): Flagellar transcriptional activator flhC [K02402]
- rpoN (XPG1_3308): RNA polymerase sigma-54 factor [K03092]
- fliA (XPG1_2035): RNA polymerase sigma factor for flagellar operon [K02405]

The pathway described above: Flagellar assembly - Xenorhabdus poinarii
KEGG pathway xpo02040
Class: Cellular Processes > Cell motility
